# Staphylococcus aureus Tokyo12480

Carbohydrate-active enzymes of this genome, by CAZy family (locus or protein name [GenBank protein]).
Taxonomy ID: 1280
Lineage: cellular organisms; Bacteria; Bacillati; Bacillota; Bacilli; Caryophanales; Staphylococcaceae; Staphylococcus
Glycoside Hydrolases (GH) in 15 proteins; GlycosylTransferases (GT) in 22 proteins; Polysaccharide Lyases (PL) in 2 proteins; Carbohydrate Esterases (CE) in 2 proteins; Carbohydrate-Binding Modules (CBM) in 5 proteins

GH1 (2): TMSFP480_20690 (LacG) [BBK65638.1]; TMSFP480_02190 [BBK63788.1]
GH13 (2): TMSFP480_04200 [BBK63989.1]; TMSFP480_14280 [BBK64997.1]
GH32 (1): TMSFP480_19220 [BBK65491.1]
GH73 (5): TMSFP480_25020 [BBK66071.1]; TMSFP480_09370 (AtL) [BBK64506.1]; TMSFP480_16780 [BBK65247.1]; TMSFP480_13180 [BBK64887.1]; TMSFP480_21750 [BBK65744.1]
GH170 (1): TMSFP480_01460 [BBK63715.1]
GHnc (4): TMSFP480_18500 [BBK65419.1]; TMSFP480_24270 (IsaA) [BBK65996.1]; TMSFP480_00570 [BBK63626.1]; TMSFP480_19760 (SceD) [BBK65545.1]
GT2 (5): TMSFP480_25360 (IcaA) [BBK66105.1]; TMSFP480_24220 (CrtQ) [BBK65991.1]; TMSFP480_05910 (TagX) [BBK64160.1]; TMSFP480_02100 [BBK63779.1]; TMSFP480_06550 [BBK64224.1]
GT4 (8): TMSFP480_09200 (fragment) [BBK64489.1]; TMSFP480_13810 [BBK64950.1]; TMSFP480_05110 [BBK64080.1]; TMSFP480_01140 [BBK63683.1]; TMSFP480_00840 [BBK63653.1]; TMSFP480_25060 (Gtf1) [BBK66075.1]; TMSFP480_01110 [BBK63680.1]; TMSFP480_05130 [BBK64082.1]
GT8 (1): TMSFP480_25050 (Gtf2) [BBK66074.1]
GT26 (1): TMSFP480_05870 (TarA) [BBK64156.1]
GT28 (2): TMSFP480_09030 (UgtP) [BBK64472.1]; TMSFP480_13420 (MurG) [BBK64911.1]
GT51 (3): TMSFP480_16360 [BBK65205.1]; TMSFP480_13730 [BBK64942.1]; TMSFP480_17680 (MgT) [BBK65337.1]
GT119 (2): TMSFP480_09960 [BBK64565.1]; TMSFP480_19640 [BBK65533.1]
PL8 (2): TMSFP480_17140 (Hysa_1) [BBK65283.1]; TMSFP480_20810 (Hysa_2) [BBK65650.1]
CE4 (1): TMSFP480_25380 (IcaB) [BBK66107.1]
CE9 (1): TMSFP480_06520 [BBK64221.1]
CBM50 (3): TMSFP480_07080 [BBK64277.1]; TMSFP480_14020 (EbpS) [BBK64971.1]; TMSFP480_00650 (SpA) [BBK63634.1]
CBM50+CBM50 (1): TMSFP480_06160 [BBK64185.1]
CBM50+CBM50+CBM50 (1): TMSFP480_04100 (Sle1) [BBK63979.1]